EMBL GEMs Devosia crocina IPL20: Polyprenyl Metabolism
Organism: Devosia crocina IPL20
3 reactions and 2 genes.
The model file names no subsystems; reactions are grouped by the subsystem or pathway that their identifiers have in BiGG, VMH, KEGG or MetaCyc, so a group may be only a fragment of its pathway.

- Farnesyl diphosphate + 7 Isopentenyl diphosphate => 7 Diphosphate + All trans Decaprenyl diphosphate in the cytosol. Decaprenyl synthase (EC 2.5.1.91), encoded by WP_092423176.1.
- Isopentenyl diphosphate + All trans Decaprenyl diphosphate => Diphosphate + Undecaprenyl diphosphate in the cytosol. Undecaprenyl-diphosphate synthase, encoded by WP_092423176.1.
- 2-C-methyl-D-erythritol 2,4-cyclodiphosphate + H+ => 1-hydroxy-2-methyl-2-(E)-butenyl 4-diphosphate + H2O in the cytosol. 2C-methyl-D-erythritol 2,4 cyclodiphosphate dehydratase, encoded by WP_092425527.1.